Pathway: Lipoic acid metabolism - Qipengyuania profunda
KEGG pathway qpr00785
Organism: Qipengyuania profunda (Prokaryotes > Bacteria > Alphaproteobacteria > Qipengyuania)
The steps and any description are KEGG's general ones. This genome's genes are matched to them by orthology.
Only part of this genome's gene assignments is listed here.
Class: Metabolism > Metabolism of cofactors and vitamins

Pyruvate oxidation, pyruvate => acetyl-CoA (module M00307, complete in this genome):
(1) Pyruvate + Thiamin diphosphate => 2-(alpha-Hydroxyethyl)thiamine diphosphate. Pyruvate + Thiamin diphosphate <=> 2-(alpha-Hydroxyethyl)thiamine diphosphate + CO2 (R00014, EC 1.2.4.1). Catalysed by pyruvate dehydrogenase E1 component subunit alpha: pdhA (SD421_10580); pyruvate dehydrogenase E1 component subunit beta: SD421_10585.
(2) 2-(alpha-Hydroxyethyl)thiamine diphosphate + Enzyme N6-(lipoyl)lysine <=> [Dihydrolipoyllysine-residue acetyltransferase] S-acetyldihydrolipoyllysine + Thiamin diphosphate (R03270, EC 1.2.4.1). Catalysed by pyruvate dehydrogenase E1 component subunit alpha: pdhA; pyruvate dehydrogenase E1 component subunit beta: SD421_10585.
(3) [Dihydrolipoyllysine-residue acetyltransferase] S-acetyldihydrolipoyllysine => Acetyl-CoA + Enzyme N6-(dihydrolipoyl)lysine. Acetyl-CoA + Enzyme N6-(dihydrolipoyl)lysine <=> CoA + [Dihydrolipoyllysine-residue acetyltransferase] S-acetyldihydrolipoyllysine (R02569, EC 2.3.1.12). Catalysed by pyruvate dehydrogenase E2 component (dihydrolipoyllysine-residue acetyltransferase): SD421_10770.
  Alternative to steps 1-3: Pyruvate => Acetyl-CoA. Pyruvate + CoA + NAD+ <=> Acetyl-CoA + CO2 + NADH + H+ (R00209, EC 1.2.1.104). Catalysed by pyruvate dehydrogenase E1 component subunit alpha: pdhA; pyruvate dehydrogenase E1 component subunit beta: SD421_10585; dihydrolipoyl dehydrogenase: lpdA (SD421_08965), lpdA (SD421_10755); pyruvate dehydrogenase E2 component (dihydrolipoyllysine-residue acetyltransferase): SD421_10770.
(4) Enzyme N6-(dihydrolipoyl)lysine <=> Enzyme N6-(lipoyl)lysine. Enzyme N6-(dihydrolipoyl)lysine + NAD+ <=> Enzyme N6-(lipoyl)lysine + NADH + H+ (R07618, EC 1.8.1.4). Catalysed by dihydrolipoyl dehydrogenase: lpdA.

Lipoic acid biosynthesis, plants and bacteria, octanoyl-ACP => dihydrolipoyl-E2/H (module M00881, complete in this genome):
(1) Octanoyl-[acp] => [Lipoyl-carrier protein E2]-N6-octanoyl-L-lysine. Octanoyl-[acp] + Lipoyl-carrier protein E2 <=> [Lipoyl-carrier protein E2]-N6-octanoyl-L-lysine + Acyl-carrier protein (R12427, EC 2.3.1.181). Catalysed by lipoyl(octanoyl) transferase: lipB (SD421_14875).
(2) [Lipoyl-carrier protein E2]-N6-octanoyl-L-lysine => Enzyme N6-(dihydrolipoyl)lysine. [Lipoyl-carrier protein E2]-N6-octanoyl-L-lysine + [Fe-S] cluster scaffold protein carrying a [4Fe-4S]2+ cluster + 2 S-Adenosyl-L-methionine + 2 Reduced [2Fe-2S] ferredoxin + 8 H+ <=> Enzyme N6-(dihydrolipoyl)lysine + [Fe-S] cluster scaffold protein + 2 Hydrogen sulfide + 4 Fe2+ + 2 L-Methionine + 2 5'-Deoxyadenosine + 2 Oxidized [2Fe-2S] ferredoxin (R12423, EC 2.8.1.8). Catalysed by lipoyl synthase: lipA (SD421_10630).
(3) From the substrate of step 1: Octanoyl-[acp] => [Glycine cleavage system H]-N6-octanoyl-L-lysine. Octanoyl-[acp] + Glycine cleavage system H <=> [Glycine cleavage system H]-N6-octanoyl-L-lysine + Acyl-carrier protein (R12428, EC 2.3.1.181). Catalysed by lipoyl(octanoyl) transferase: lipB.
(4) [Glycine cleavage system H]-N6-octanoyl-L-lysine => Dihydrolipoylprotein. [Glycine cleavage system H]-N6-octanoyl-L-lysine + [Fe-S] cluster scaffold protein carrying a [4Fe-4S]2+ cluster + 2 S-Adenosyl-L-methionine + 2 Reduced [2Fe-2S] ferredoxin + 8 H+ <=> Dihydrolipoylprotein + [Fe-S] cluster scaffold protein + 2 Hydrogen sulfide + 4 Fe2+ + 2 L-Methionine + 2 5'-Deoxyadenosine + 2 Oxidized [2Fe-2S] ferredoxin (R12424, EC 2.8.1.8). Catalysed by lipoyl synthase: lipA.

Glycine cleavage system (module M00621, partly present):
(1) Glycine + Lipoylprotein <=> [Protein]-S8-aminomethyldihydrolipoyllysine + CO2 (R03425, EC 1.4.4.2). Catalysed by glycine cleavage system P protein (glycine dehydrogenase) subunit 1: gcvPA (SD421_15365).
(2) [Protein]-S8-aminomethyldihydrolipoyllysine + Tetrahydrofolate <=> Dihydrolipoylprotein + 5,10-Methylenetetrahydrofolate + Ammonia (R04125, EC 2.1.2.10). Catalysed by glycine cleavage system T protein (aminomethyltransferase): gcvT (SD421_15375).
(3) Dihydrolipoylprotein <=> Lipoylprotein. Dihydrolipoylprotein + NAD+ <=> Lipoylprotein + NADH + H+ (R03815, EC 1.8.1.4). Catalysed by dihydrolipoyl dehydrogenase: lpdA.
(4) From the substrate of step 2: Glycine + Tetrahydrofolate => Ammonia + 5,10-Methylenetetrahydrofolate. Glycine + Tetrahydrofolate + NAD+ <=> 5,10-Methylenetetrahydrofolate + Ammonia + CO2 + NADH + H+ (R01221, EC 1.4.1.27). Catalysed by glycine cleavage system P protein (glycine dehydrogenase) subunit 1: gcvPA; dihydrolipoyl dehydrogenase: lpdA; glycine cleavage system T protein (aminomethyltransferase): gcvT; glycine cleavage system H protein: gcvH (SD421_15370).

Further reactions:
  Links Enzyme N6-(dihydrolipoyl)lysine + 2-Methylpropanoyl-CoA and [Dihydrolipoyllysine-residue (2-methylpropanoyl)transferase] S-(2-methylpropanoyl)dihydrolipoyllysine. 2-Methylpropanoyl-CoA + Enzyme N6-(dihydrolipoyl)lysine <=> CoA + [Dihydrolipoyllysine-residue (2-methylpropanoyl)transferase] S-(2-methylpropanoyl)dihydrolipoyllysine (R02662, EC 2.3.1.168). Catalysed by 2-oxoisovalerate dehydrogenase E2 component (dihydrolipoyl transacylase): SD421_11835.
  Links Enzyme N6-(dihydrolipoyl)lysine + (S)-2-Methylbutanoyl-CoA and [Dihydrolipoyllysine-residue (2-methylpropanoyl)transferase] S-(2-methylbutanoyl)dihydrolipoyllysine. (S)-2-Methylbutanoyl-CoA + Enzyme N6-(dihydrolipoyl)lysine <=> CoA + [Dihydrolipoyllysine-residue (2-methylpropanoyl)transferase] S-(2-methylbutanoyl)dihydrolipoyllysine (R03174, EC 2.3.1.168). Catalysed by 2-oxoisovalerate dehydrogenase E2 component (dihydrolipoyl transacylase): SD421_11835.
  Links Enzyme N6-(dihydrolipoyl)lysine + 3-Methylbutanoyl-CoA and [Dihydrolipoyllysine-residue (2-methylpropanoyl)transferase] S-(3-methylbutanoyl)dihydrolipoyllysine. 3-Methylbutanoyl-CoA + Enzyme N6-(dihydrolipoyl)lysine <=> CoA + [Dihydrolipoyllysine-residue (2-methylpropanoyl)transferase] S-(3-methylbutanoyl)dihydrolipoyllysine (R04097, EC 2.3.1.168). Catalysed by 2-oxoisovalerate dehydrogenase E2 component (dihydrolipoyl transacylase): SD421_11835.
  2-Oxoglutarate + Thiamin diphosphate => 3-Carboxy-1-hydroxypropyl-ThPP. 2-Oxoglutarate + Thiamin diphosphate <=> 3-Carboxy-1-hydroxypropyl-ThPP + CO2 (R00621, EC 1.2.4.2). Catalysed by 2-oxoglutarate dehydrogenase E1 component: SD421_08975.
  3-Carboxy-1-hydroxypropyl-ThPP + Enzyme N6-(lipoyl)lysine <=> [Dihydrolipoyllysine-residue succinyltransferase] S-succinyldihydrolipoyllysine + Thiamin diphosphate (R03316, EC 1.2.4.2). Catalysed by 2-oxoglutarate dehydrogenase E1 component: SD421_08975.
  [Dihydrolipoyllysine-residue succinyltransferase] S-glutaryldihydrolipoyllysine => Enzyme N6-(dihydrolipoyl)lysine + Glutaryl-CoA. Glutaryl-CoA + Enzyme N6-(dihydrolipoyl)lysine <=> CoA + [Dihydrolipoyllysine-residue succinyltransferase] S-glutaryldihydrolipoyllysine (R02571, EC 2.3.1.61). Catalysed by 2-oxoglutarate dehydrogenase E2 component (dihydrolipoamide succinyltransferase): odhB (SD421_08970).
  [Dihydrolipoyllysine-residue succinyltransferase] S-succinyldihydrolipoyllysine => Succinyl-CoA + Enzyme N6-(dihydrolipoyl)lysine. Succinyl-CoA + Enzyme N6-(dihydrolipoyl)lysine <=> CoA + [Dihydrolipoyllysine-residue succinyltransferase] S-succinyldihydrolipoyllysine (R02570, EC 2.3.1.61). Catalysed by 2-oxoglutarate dehydrogenase E2 component (dihydrolipoamide succinyltransferase): odhB.

Modules complete in this genome:
  Pyruvate oxidation, pyruvate => acetyl-CoA (M00307)
  Lipoic acid biosynthesis, plants and bacteria, octanoyl-ACP => dihydrolipoyl-E2/H (M00881)
